MapMan bin: Protein biosynthesis > ribosome biogenesis > small ribosomal subunit (SSU) > SSU processome > pre-40S ribosomal subunit nuclear assembly > assembly factor (SWA3/RH36)
Species: Dioscorea dumetorum
Database: MapMan bin assignment (PLAZA 5.0)
Identifier: 17.1.3.2.1.14
Parent bin: Protein biosynthesis > ribosome biogenesis > small ribosomal subunit (SSU) > SSU processome > pre-40S ribosomal subunit nuclear assembly

Genes assigned to this bin (3):
- DDU002G0130
- DDU002G0538
- DDU335G0009
